Protein biosynthesis > ribosome biogenesis > rRNA biosynthesis > post-transcriptional rRNA modification > methylation > C/D small nucleolar ribonucleoprotein (snoRNP) rRNA methylation complex > snoRNP scaffold component Nop58
Solanum lycopersicum, MapMan bin assignment (PLAZA 5.0)

Identifier: 17.1.1.2.1.5.3
Parent bin: Protein biosynthesis > ribosome biogenesis > rRNA biosynthesis > post-transcriptional rRNA modification > methylation > C/D small nucleolar ribonucleoprotein (snoRNP) rRNA methylation complex

Genes assigned to this bin (2):
- LOC101255995 (probable nucleolar protein 5-2)
- LOC101263757 (MAR-binding protein)
